AGORA2 Treponema vincentii F0403: Transport, periplasmatic (part 2 of 2)
Organism: Treponema vincentii F0403
274 reactions.

135. Glycyl-L-phenylalanine transport via ABC system, periplasmatic (GLYPHEabcpp)
   ATP [cytosol] + Glycylphenylalanine [periplasm] + H2O [cytosol] -> ADP [cytosol] + Glycylphenylalanine [cytosol] + H+ [cytosol] + phosphate [cytosol]

136. Glycylproline diffusion extracellular to periplasm (GLYPROtex)
   Glycylproline [extracellular space] <-> Glycylproline [periplasm]

137. Glycyl-L-proline transport via ABC system, periplasmatic (GLYPROabcpp)
   ATP [cytosol] + Glycylproline [periplasm] + H2O [cytosol] -> ADP [cytosol] + Glycylproline [cytosol] + H+ [cytosol] + phosphate [cytosol]

138. Glycyl-L-tyrosine diffusion extracellular to periplasm (GLYTYRtex)
   Glycyl-L-tyrosine [extracellular space] <-> Glycyl-L-tyrosine [periplasm]

139. Glycyl-L-tyrosine transport via ABC system, periplasmatic (GLYTYRabcpp)
   ATP [cytosol] + Glycyl-L-tyrosine [periplasm] + H2O [cytosol] -> ADP [cytosol] + Glycyl-L-tyrosine [cytosol] + H+ [cytosol] + phosphate [cytosol]

140. Glycine diffusion extracellular to periplasm (GLYtex)
   Glycine [extracellular space] <-> Glycine [periplasm]

141. glycine reversible transport via sodium symport, periplasmatic (GLYt4rpp)
   Glycine [periplasm] + Sodium [periplasm] <-> Glycine [cytosol] + Sodium [cytosol]

142. Water diffusion extracellular to periplasm (H2Otex)
   H2O [extracellular space] <-> H2O [periplasm]

143. H2O Transport via Diffusion, periplasmatic (H2Otpp)
   H2O [periplasm] <-> H2O [cytosol]

144. Hydrogen sulfide diffusion extracellular to periplasm (H2Stex)
   Hydrogen sulfide [extracellular space] <-> Hydrogen sulfide [periplasm]

145. Mercury (Hg+2) ABC transporter, periplasmatic (HG2abcpp)
   ATP [cytosol] + H2O [cytosol] + Hg2+ [cytosol] -> ADP [cytosol] + H+ [cytosol] + Hg2+ [periplasm] + phosphate [cytosol]

146. Hg2+ diffusion extracellular to periplasm (HG2tex)
   Hg2+ [extracellular space] <-> Hg2+ [periplasm]

147. L-histidine diffusion extracellular to periplasm (HIS_Ltex)
   L-histidine [extracellular space] <-> L-histidine [periplasm]

148. L-histidine reversible transport via proton symport, periplasmatic (HISt2rpp)
   H+ [periplasm] + L-histidine [periplasm] <-> H+ [cytosol] + L-histidine [cytosol]

149. Hypoxanthine diffusion extracellular to periplasm (HXANtex)
   Hypoxanthine [extracellular space] <-> Hypoxanthine [periplasm]

150. Hypoxanthine Transport, periplasmatic (HYXNtpp)
   Hypoxanthine [periplasm] <-> Hypoxanthine [cytosol]

151. proton diffusion extracellular to periplasm (Htex)
   H+ [extracellular space] <-> H+ [periplasm]

152. L-isoleucine diffusion extracellular to periplasm (ILE_Ltex)
   L-isoleucine [extracellular space] <-> L-isoleucine [periplasm]

153. L-isoleucine reversible transport via proton symport, periplasmatic (ILEt2rpp)
   H+ [periplasm] + L-isoleucine [periplasm] <-> H+ [cytosol] + L-isoleucine [cytosol]

154. Indole diffusion extracellular to periplasm (INDOLEtex)
   Indole [extracellular space] <-> Indole [periplasm]

155. Indole transport via proton symport, reversible, periplasmatic (INDOLEt2rpp)
   H+ [periplasm] + Indole [periplasm] <-> H+ [cytosol] + Indole [cytosol]

156. potassium diffusion extracellular to periplasm (Ktex)
   potassium [extracellular space] <-> potassium [periplasm]

157. potassium transport via uniport reversible (facilitated diffusion), periplasmatic (Kt1rpp)
   potassium [periplasm] <-> potassium [cytosol]

158. potassium proton antiporter irreversible, periplasmatic (Kt3pp)
   H+ [periplasm] + potassium [cytosol] -> H+ [cytosol] + potassium [periplasm]

159. Lactulose diffusion extracellular to periplasm (LACTLtex)
   Lactulose [extracellular space] <-> Lactulose [periplasm]

160. Lactulose transport via proton symport, periplasmatic (LACTLtpp)
   H+ [periplasm] + Lactulose [periplasm] <-> H+ [cytosol] + Lactulose [cytosol]

161. D-lactate diffusion extracellular to periplasm (LAC_Dtex)
   D-lactate [extracellular space] <-> D-lactate [periplasm]

162. D-Lactate Transport via Proton Symport, periplasmatic (D_LACt2pp)
   H+ [periplasm] + D-lactate [periplasm] <-> H+ [cytosol] + D-lactate [cytosol]

163. L-lactate diffusion extracellular to periplasm (LAC_Ltex)
   L-lactate [extracellular space] <-> L-lactate [periplasm]

164. L-Lactate Reversible Transport via Proton Symport, periplasmatic (L_LACt2rpp)
   H+ [periplasm] + L-lactate [periplasm] <-> H+ [cytosol] + L-lactate [cytosol]

165. L-leucine diffusion extracellular to periplasm (LEU_Ltex)
   L-leucine [extracellular space] <-> L-leucine [periplasm]

166. L-leucine reversible transport via proton symport, periplasmatic (LEUt2rpp)
   H+ [periplasm] + L-leucine [periplasm] <-> H+ [cytosol] + L-leucine [cytosol]

167. L-lysine diffusion extracellular to periplasm (LYS_Ltex)
   L-lysine [extracellular space] <-> L-lysine [periplasm]

168. L-lysine transport via ABC system, periplasmatic (LYSabcpp), EC 3.6.3.21
   ATP [cytosol] + H2O [cytosol] + L-lysine [periplasm] -> ADP [cytosol] + H+ [cytosol] + L-lysine [cytosol] + phosphate [cytosol]

169. Maltohexaose diffusion extracellular to periplasm (MALTHXtex)
   Maltohexaose [extracellular space] <-> Maltohexaose [periplasm]

170. maltohexaose transport via ABC system, periplasmatic (MALTHXabcpp)
   ATP [cytosol] + H2O [cytosol] + Maltohexaose [periplasm] -> ADP [cytosol] + H+ [cytosol] + Maltohexaose [cytosol] + phosphate [cytosol]

171. maltotriose diffusion extracellular to periplasm (MALTTRtex)
   maltotriose [extracellular space] <-> maltotriose [periplasm]

172. Maltotriose transport via ABC system, periplasmatic (MALTTRabcpp), EC 3.6.3
   ATP [cytosol] + H2O [cytosol] + maltotriose [periplasm] -> ADP [cytosol] + H+ [cytosol] + maltotriose [cytosol] + phosphate [cytosol]

173. Maltose diffusion extracellular to periplasm (MALTtex)
   Maltose [extracellular space] <-> Maltose [periplasm]

174. maltose transport via ABC system, periplasmatic (MALTabcpp), EC 3.6.3.19
   ATP [cytosol] + H2O [cytosol] + Maltose [periplasm] -> ADP [cytosol] + H+ [cytosol] + Maltose [cytosol] + phosphate [cytosol]

175. maltose transport via PEP:Pyr PTS, periplasmatic (MALTptspp)
   Maltose [periplasm] + Phosphoenolpyruvate [cytosol] -> Maltose 6-phosphate [cytosol] + Pyruvate [cytosol]

176. D-Mannose diffusion extracellular to periplasm (MANtex)
   D-Mannose [extracellular space] <-> D-Mannose [periplasm]

177. D-mannose transport via PEP:Pyr PTS, periplasmatic (MANptspp)
   D-Mannose [periplasm] + Phosphoenolpyruvate [cytosol] -> D-Mannose 6-phosphate [cytosol] + Pyruvate [cytosol]

178. L-methionyl-L-alanine diffusion extracellular to periplasm (METALAtex)
   L-methionyl-L-alanine [extracellular space] <-> L-methionyl-L-alanine [periplasm]

179. L-methionyl-L-alanine transport via ABC system, periplasmatic (METALAabcpp)
   ATP [cytosol] + H2O [cytosol] + L-methionyl-L-alanine [periplasm] -> ADP [cytosol] + H+ [cytosol] + L-methionyl-L-alanine [cytosol] + phosphate [cytosol]

180. L-methionine-R-sulfoxide diffusion extracellular to periplasm (METSOX_R_Ltex)
   L-methionine-R-sulfoxide [extracellular space] <-> L-methionine-R-sulfoxide [periplasm]

181. L-methionine R-oxide transport via ABC system, periplasmatic (METSOX2abcpp)
   ATP [cytosol] + H2O [cytosol] + L-methionine-R-sulfoxide [periplasm] -> ADP [cytosol] + H+ [cytosol] + L-methionine-R-sulfoxide [cytosol] + phosphate [cytosol]

182. L-Methionine Sulfoxide diffusion extracellular to periplasm (METSOX_S_Ltex)
   L-Methionine Sulfoxide [extracellular space] <-> L-Methionine Sulfoxide [periplasm]

183. L-methionine S-oxide transport via ABC system, periplasmatic (METSOX1abcpp)
   ATP [cytosol] + H2O [cytosol] + L-Methionine Sulfoxide [periplasm] -> ADP [cytosol] + H+ [cytosol] + L-Methionine Sulfoxide [cytosol] + phosphate [cytosol]

184. D-Methionine diffusion extracellular to periplasm (MET_Dtex)
   D-Methionine [extracellular space] <-> D-Methionine [periplasm]

185. D-methionine transport via ABC system, periplasmatic (METDabcpp)
   ATP [cytosol] + H2O [cytosol] + D-Methionine [periplasm] -> ADP [cytosol] + H+ [cytosol] + D-Methionine [cytosol] + phosphate [cytosol]

186. L-methionine diffusion extracellular to periplasm (MET_Ltex)
   L-methionine [extracellular space] <-> L-methionine [periplasm]

187. L-methionine transport via ABC system, periplasmatic (METabcpp)
   ATP [cytosol] + H2O [cytosol] + L-methionine [periplasm] -> ADP [cytosol] + H+ [cytosol] + L-methionine [cytosol] + phosphate [cytosol]

188. magnesium diffusion extracellular to periplasm (MG2tex)
   magnesium [extracellular space] <-> magnesium [periplasm]

189. magnesium transport via ABC system, periplasmatic (MG2abcpp)
   ATP [cytosol] + H2O [cytosol] + magnesium [periplasm] -> ADP [cytosol] + H+ [cytosol] + magnesium [cytosol] + phosphate [cytosol]

190. Menaquinone Secretion/ Uptake (Menaquinone 8), periplasmatic (MK8tpp)
   Menaquinone 8 [cytosol] <-> Menaquinone 8 [periplasm]

191. Menaquinone 8 diffusion extracellular to periplasm (MQN8tex)
   Menaquinone 8 [extracellular space] <-> Menaquinone 8 [periplasm]

192. Mn2+ diffusion extracellular to periplasm (MN2tex)
   Mn2+ [extracellular space] <-> Mn2+ [periplasm]

193. manganese transport via ABC system, periplasmatic (MNabcpp)
   ATP [cytosol] + H2O [cytosol] + Mn2+ [periplasm] -> ADP [cytosol] + H+ [cytosol] + Mn2+ [cytosol] + phosphate [cytosol]

194. D-Mannitol diffusion extracellular to periplasm (MNLtex)
   D-Mannitol [extracellular space] <-> D-Mannitol [periplasm]

195. mannitol transport via PEP:Pyr PTS, periplasmatic (MNLptspp)
   D-Mannitol [periplasm] + Phosphoenolpyruvate [cytosol] -> D-Mannitol 1-phosphate [cytosol] + Pyruvate [cytosol]

196. Menaquinone 7 diffusion extracellular to periplasm (MQN7tex)
   Menaquinone 7 [extracellular space] <-> Menaquinone 7 [periplasm]

197. Menaquinone secretion (menaquinone 7), periplasmatic (MK7tepp)
   Menaquinone 7 [periplasm] -> Menaquinone 7 [cytosol]

198. Sodium diffusion extracellular to periplasm (NA1tex)
   Sodium [extracellular space] <-> Sodium [periplasm]

199. Nicotinic acid transport by proton symport reversible, periplasmatic (NACt2rpp)
   H+ [cytosol] + Nicotinate [cytosol] <-> H+ [periplasm] + Nicotinate [periplasm]

200. Nicotinate diffusion extracellular to periplasm (NACtex)
   Nicotinate [extracellular space] <-> Nicotinate [periplasm]

201. Sodium Proton Antiporter (H:Na Is 1:1), periplasmatic (NAt3_1pp)
   H+ [periplasm] + Sodium [cytosol] <-> H+ [cytosol] + Sodium [periplasm]

202. Nicotinamide transport by proton symport reversible, periplasmatic (NCAMt2rpp)
   H+ [cytosol] + Nicotinamide [cytosol] <-> H+ [periplasm] + Nicotinamide [periplasm]

203. Nicotinamide diffusion extracellular to periplasm (NCAMtex)
   Nicotinamide [extracellular space] <-> Nicotinamide [periplasm]

204. Transport of Ammonium ion, periplasmatic (NH4tbpp)
   Ammonium [periplasm] <-> Ammonium [cytosol]

205. Ammonium diffusion extracellular to periplasm (NH4tex)
   Ammonium [extracellular space] <-> Ammonium [periplasm]

206. O2 transport in via diffusion, periplasmatic (O2t5ipp)
   O2 [periplasm] -> O2 [cytosol]

207. O2 diffusion extracellular to periplasm (O2tex)
   O2 [extracellular space] <-> O2 [periplasm]

208. octadecanoate (n-C18:0) diffusion extracellular to periplasm (OCDCAtex)
   octadecanoate (n-C18:0) [extracellular space] <-> octadecanoate (n-C18:0) [periplasm]

209. Octadecanoate transport via proton symport, periplasmatic (OCDCAt2pp)
   H+ [periplasm] + octadecanoate (n-C18:0) [periplasm] -> H+ [cytosol] + octadecanoate (n-C18:0) [cytosol]

210. Lead diffusion extracellular to periplasm (PBtex)
   Lead [extracellular space] <-> Lead [periplasm]

211. Lead (Pb+2) ABC transporter, periplasmatic (PBtpp)
   ATP [cytosol] + H2O [cytosol] + Lead [cytosol] -> ADP [cytosol] + H+ [cytosol] + Lead [periplasm] + phosphate [cytosol]

212. Protoheme diffusion extracellular to periplasm (PHEMEtex)
   Protoheme [extracellular space] <-> Protoheme [periplasm]

213. Heme transport via ABC system, periplasmatic (HEMEtipp)
   ATP [cytosol] + H2O [cytosol] + Protoheme [periplasm] -> ADP [cytosol] + H+ [cytosol] + Protoheme [cytosol] + phosphate [cytosol]

214. L-phenylalanine diffusion extracellular to periplasm (PHE_Ltex)
   L-phenylalanine [extracellular space] <-> L-phenylalanine [periplasm]

215. L-phenylalanine reversible transport via proton symport, periplasmatic (PHEt2rpp)
   H+ [periplasm] + L-phenylalanine [periplasm] <-> H+ [cytosol] + L-phenylalanine [cytosol]

216. Phosphate Transport In/Out via Three Na+ Symporter, periplasmatic (PIt7pp)
   3 Sodium [periplasm] + phosphate [periplasm] <-> 3 Sodium [cytosol] + phosphate [cytosol]

217. hydrogenphosphate diffusion extracellular to periplasm (PItex)
   phosphate [extracellular space] <-> phosphate [periplasm]

218. (R)-Pantothenate diffusion extracellular to periplasm (PNTO_Rtex)
   (R)-Pantothenate [extracellular space] <-> (R)-Pantothenate [periplasm]

219. Pantothenate transport via ECF transporter, periplasmatic (PNTOabcpp)
   ATP [cytosol] + H2O [cytosol] + (R)-Pantothenate [periplasm] -> ADP [cytosol] + H+ [cytosol] + phosphate [cytosol] + (R)-Pantothenate [cytosol]

220. Propanal diffusion extracellular to periplasm (PPALtex)
   Propanal [extracellular space] <-> Propanal [periplasm]

221. Propanal transport in via proton symport, periplasmatic (PPALt2rpp)
   H+ [periplasm] + Propanal [periplasm] <-> H+ [cytosol] + Propanal [cytosol]

222. Propionate transport via proton symport reversible, periplasmatic (PPAt2rpp)
   H+ [cytosol] + Propionate [cytosol] <-> H+ [periplasm] + Propionate [periplasm]

223. propionate diffusion extracellular to periplasm (PPAtex)
   Propionate [extracellular space] <-> Propionate [periplasm]

224. 1-Propanol diffusion extracellular to periplasm (PPOHtex)
   1-Propanol [extracellular space] <-> 1-Propanol [periplasm]

225. Propanol transport via proton symport, reversible, periplasmatic (PPOHt2rpp)
   H+ [periplasm] + 1-Propanol [periplasm] <-> H+ [cytosol] + 1-Propanol [cytosol]

226. L-proline diffusion extracellular to periplasm (PRO_Ltex)
   L-proline [extracellular space] <-> L-proline [periplasm]

227. L-Proline Reversible Transport via Proton Symport, periplasmatic (PROt2rpp)
   H+ [periplasm] + L-proline [periplasm] <-> H+ [cytosol] + L-proline [cytosol]

228. Putrescine diffusion extracellular to periplasm (PTRCtex)
   Putrescine [extracellular space] <-> Putrescine [periplasm]

229. Putrescine-ABC transport, periplasmatic (PTRCabcpp), EC 3.6.3.31
   ATP [cytosol] + H2O [cytosol] + Putrescine [periplasm] -> ADP [cytosol] + H+ [cytosol] + phosphate [cytosol] + Putrescine [cytosol]

230. Pyridoxal diffusion extracellular to periplasm (PYDXtex)
   Pyridoxal [extracellular space] <-> Pyridoxal [periplasm]

231. Pyridoxal transport via ECF transporter, periplasmatic (PYDXabcpp)
   ATP [cytosol] + H2O [cytosol] + Pyridoxal [periplasm] -> ADP [cytosol] + H+ [cytosol] + phosphate [cytosol] + Pyridoxal [cytosol]

232. pyruvate diffusion extracellular to periplasm (PYRtex)
   Pyruvate [extracellular space] <-> Pyruvate [periplasm]

233. Ubiquinone-8 uptake via ABC transporter, periplasmatic (Q8abcpp)
   ATP [cytosol] + H2O [cytosol] + Ubiquinone-8 [periplasm] -> ADP [cytosol] + H+ [cytosol] + phosphate [cytosol] + Ubiquinone-8 [cytosol]

234. Ubiquinone-8 diffusion extracellular to periplasm (Q8tex)
   Ubiquinone-8 [extracellular space] <-> Ubiquinone-8 [periplasm]

235. Riboflavin diffusion extracellular to periplasm (RIBFLVtex)
   Riboflavin [extracellular space] <-> Riboflavin [periplasm]

236. riboflavin transport in via proton symport reversible, periplasmatic (RIBFLVt2rpp)
   H+ [periplasm] + Riboflavin [periplasm] <-> H+ [cytosol] + Riboflavin [cytosol]

237. D-ribose diffusion extracellular to periplasm (RIB_Dtex)
   D-ribose [extracellular space] <-> D-ribose [periplasm]

238. D-ribose transport via ABC system, periplasmatic (RIBabcpp), EC 3.6.3.17
   ATP [cytosol] + H2O [cytosol] + D-ribose [periplasm] -> ADP [cytosol] + H+ [cytosol] + phosphate [cytosol] + D-ribose [cytosol]

239. D-ribose transport out via ABC system, periplasmatic (RIBABCtepp)
   ATP [cytosol] + H2O [cytosol] + D-ribose [cytosol] -> ADP [cytosol] + H+ [cytosol] + phosphate [cytosol] + D-ribose [periplasm]

240. Salicin diffusion extracellular to periplasm (SALCNtex)
   Salicin [extracellular space] <-> Salicin [periplasm]

241. salicin transport via PEP:Pyr PTS, periplasmatic (SALCptspp)
   Phosphoenolpyruvate [cytosol] + Salicin [periplasm] -> Pyruvate [cytosol] + Salicin 6-phosphate [cytosol]

242. D-glucitol diffusion extracellular to periplasm (SBT_Dtex)
   D-glucitol [extracellular space] <-> D-glucitol [periplasm]

243. D sorbitol transport via PEPPyr PTS, periplasmatic (SBTptspp)
   Phosphoenolpyruvate [cytosol] + D-glucitol [periplasm] -> Pyruvate [cytosol] + D-Sorbitol 6-phosphate [cytosol]

244. L-serine diffusion extracellular to periplasm (SER_Ltex)
   L-serine [extracellular space] <-> L-serine [periplasm]

245. L-serine reversible transport via proton symport, periplasmatic (SERt2rpp)
   H+ [periplasm] + L-serine [periplasm] <-> H+ [cytosol] + L-serine [cytosol]

246. sulfate diffusion extracellular to periplasm (SO4tex)
   sulfate [extracellular space] <-> sulfate [periplasm]

247. sulfate transport in via proton symport, periplasmatic (SO4t2pp)
   H+ [periplasm] + sulfate [periplasm] <-> H+ [cytosol] + sulfate [cytosol]

248. Spermidine diffusion extracellular to periplasm (SPMDtex)
   Spermidine [extracellular space] <-> Spermidine [periplasm]

249. spermidine transport via ABC system, periplasmatic (SPMDabcpp), EC 3.6.3.31
   ATP [cytosol] + H2O [cytosol] + Spermidine [periplasm] -> ADP [cytosol] + H+ [cytosol] + phosphate [cytosol] + Spermidine [cytosol]

250. Succinate diffusion extracellular to periplasm (SUCCtex)
   Succinate [extracellular space] <-> Succinate [periplasm]

251. succinate transport via proton symport, periplasmatic (SUCCt2rpp)
   H+ [periplasm] + Succinate [periplasm] <-> H+ [cytosol] + Succinate [cytosol]

252. Sucrose diffusion extracellular to periplasm (SUCRtex)
   Sucrose [extracellular space] <-> Sucrose [periplasm]

253. sucrose transport via PEP:Pyr PTS, periplasmatic (SUCptspp)
   Phosphoenolpyruvate [cytosol] + Sucrose [periplasm] -> Pyruvate [cytosol] + Sucrose 6-phosphate [cytosol]

254. Thiamin diffusion extracellular to periplasm (THMtex)
   Thiamin [extracellular space] <-> Thiamin [periplasm]

255. thiamine transport via ABC system, periplasmatic (THMabcpp)
   ATP [cytosol] + H2O [cytosol] + Thiamin [periplasm] -> ADP [cytosol] + H+ [cytosol] + phosphate [cytosol] + Thiamin [cytosol]

256. L-threonine diffusion extracellular to periplasm (THR_Ltex)
   L-threonine [extracellular space] <-> L-threonine [periplasm]

257. L-threonine reversible transport via proton symport, periplasmatic (THRt2rpp)
   H+ [periplasm] + L-threonine [periplasm] <-> H+ [cytosol] + L-threonine [cytosol]

258. Thymidine diffusion extracellular to periplasm (THYMDtex)
   Thymidine [extracellular space] <-> Thymidine [periplasm]

259. Thymidine Transport in via Proton Symport Reversible, periplasmatic (THMDt2rpp)
   H+ [periplasm] + Thymidine [periplasm] <-> H+ [cytosol] + Thymidine [cytosol]

260. Trehalose diffusion extracellular to periplasm (TREtex)
   Trehalose [extracellular space] <-> Trehalose [periplasm]

261. trehalose transport via PEP:Pyr PTS, periplasmatic (TREptspp), EC 2.7.1.69
   Phosphoenolpyruvate [cytosol] + Trehalose [periplasm] -> Pyruvate [cytosol] + alpha,alpha-Trehalose 6-phosphate [cytosol]

262. L-tryptophan diffusion extracellular to periplasm (TRP_Ltex)
   L-tryptophan [extracellular space] <-> L-tryptophan [periplasm]

263. L-tryptophan reversible transport via proton symport, periplasmatic (TRPt2rpp)
   H+ [periplasm] + L-tryptophan [periplasm] <-> H+ [cytosol] + L-tryptophan [cytosol]

264. tetradecanoate (n-C14:0) diffusion extracellular to periplasm (TTDCAtex)
   tetradecanoate (n-C14:0) [extracellular space] <-> tetradecanoate (n-C14:0) [periplasm]

265. Tetradecanoate transport via proton symport, periplasmatic (TTDCAt2pp)
   H+ [periplasm] + tetradecanoate (n-C14:0) [periplasm] -> H+ [cytosol] + tetradecanoate (n-C14:0) [cytosol]

266. L-tyrosine diffusion extracellular to periplasm (TYR_Ltex)
   L-tyrosine [extracellular space] <-> L-tyrosine [periplasm]

267. L-tyrosine reversible transport via proton symport, periplasmatic (TYRt2rpp)
   H+ [periplasm] + L-tyrosine [periplasm] <-> H+ [cytosol] + L-tyrosine [cytosol]

268. uracil diffusion extracellular to periplasm (URAtex)
   uracil [extracellular space] <-> uracil [periplasm]

269. uracil transport in via proton symport reversible, periplasmatic (URAt2rpp)
   H+ [periplasm] + uracil [periplasm] <-> H+ [cytosol] + uracil [cytosol]

270. L-valine diffusion extracellular to periplasm (VAL_Ltex)
   L-valine [extracellular space] <-> L-valine [periplasm]

271. L-valine reversible transport via proton symport, periplasmatic (VALt2rpp)
   H+ [periplasm] + L-valine [periplasm] <-> H+ [cytosol] + L-valine [cytosol]

272. Zinc diffusion extracellular to periplasm (ZN2tex)
   Zinc [extracellular space] <-> Zinc [periplasm]

273. zinc transport via ABC system, periplasmatic (ZNabcpp), EC 3.6.3.5
   ATP [cytosol] + H2O [cytosol] + Zinc [periplasm] -> ADP [cytosol] + H+ [cytosol] + phosphate [cytosol] + Zinc [cytosol]

274. Diffusion, periplasmatic (r0871pp)
   Pyridoxal 5-phosphate [periplasm] <-> Pyridoxal 5-phosphate [cytosol]